Cell cycle organisation > DNA replication > preinitiation > origin recognition complex > component ORC4
Beta vulgaris, MapMan bin assignment (PLAZA 5.0)

Identifier: 13.2.1.1.4
Parent bin: Cell cycle organisation > DNA replication > preinitiation > origin recognition complex

Genes assigned to this bin (1):
- EL10Ac6g14273
